L-homocysteine biosynthesis in Acinetobacter venetianus RAG-1 = CIP 110063

Class: Amino-acid biosynthesis. Proteins placed by automatic annotation (unreviewed entries).

Sub-pathway: L-homocysteine from S-adenosyl-L-homocysteine
Step 1 of 1: adenosylhomocysteinase (EC 3.13.2.1). Genes: ahcY (F959_01383, N8YLY6)
  S-adenosyl-L-homocysteine + H2O = L-homocysteine + adenosine [RHEA:21708]
